Igsf21
Organism: Mus musculus (translated from human by orthology)
Evidence: text mining, prediction, high-throughput screens or automatic expansion of pathway diagrams; not curated as such by hand
Identifier: Q7TNR6
Protein name: Immunoglobulin superfamily member 21

Text-mined or predicted regulation:
Transcription factors without a cited paper, each regulates transcription of Igsf21: Ascl1, Ebf1, Prdm14, Usf1, Znf143, Znf24 [ReMap, DoRothEA confidence D]; Cebpa, Egr1, Esr1, Fos, Foxa1, Gata3, Hnf4a, Runx1, Sox2, Stat1, Tfap2c [PAZAR, DoRothEA confidence D]; Ctcf, Znf263 [PAZAR, ReMap, DoRothEA confidence B]